A6K5G5
Organism: Rattus norvegicus (translated from human by orthology)
Evidence: text mining, prediction, high-throughput screens or automatic expansion of pathway diagrams; not curated as such by hand
Identifier: A6K5G5

Text-mined or predicted regulation:
1. Transcription factors without a cited paper, each regulates transcription of A6K5G5: A0A8I5ZMQ8, Ets1, Hnf4a, Mitf, Tfap2c [PAZAR, DoRothEA confidence D]; A0A8I6AMA1, A6JL80, E2f6, Klf1, Klf5, Mxi1, Myc, Nrf1 [ReMap, DoRothEA confidence D]; E2f4 [ARACNe-GTEx, PAZAR, DoRothEA confidence D]; Egr1 [ENCODE-proximal, ReMap, DoRothEA confidence D]